Organism: Francisella tularensis subsp. tularensis SCHU S4. Proteins placed by automatic annotation (unreviewed entries).

Sub-pathway: UMP from uridine
Step 1 of 1: uridine/cytidine kinase (EC 2.7.1.48). Genes: udk (FTT_0702, Q5NGX4)
  cytidine + ATP = CMP + ADP + H(+) [RHEA:24674]
  uridine + ATP = UMP + ADP + H(+) [RHEA:16825]

Pathway: UMP biosynthesis via salvage pathway (pyrimidine metabolism) in Francisella tularensis subsp. tularensis SCHU S4.
